CHD6, CHD7, CHD8, CHD9 subfamily

Organism: Dictyostelium discoideum
Source: Reactome R-DDI-9943962

Inferred computationally, by protein orthology, from the curated human pathway; names of forms and residue numbers follow that pathway's proteins.

PMID: 10021337, 34725129, 1346755, 17350655, 17603073, 28533432, 28096241, 16949368

Part of: CHD chromatin remodelers

Steps (the source gives no order):

Reaction 1: CHD8 binds WDR5
Reaction: WDR5 + Homologues of CHD8 → CHD8:WDR5
Location: nucleoplasm
Where:
  Homologues of CHD8 = any of CHD8 (DDB_G0293012), CHD8 (DDB_G0280705)
  CHD8:WDR5 = complex of WDR5, Homologues of CHD8
PMID: 16878130, 15960975, 18378692

Reaction 2: CHD6-9-dependent ATP hydrolysis
Reaction: chromatin + H2O + ATP → chromatin + Pi + ADP + H+
Location: nucleoplasm
Catalyst: CHD6,CHD7,CHD8,(CHD9), ATP hydrolysis activity (EC 3.6.1.3)
Where:
  chromatin = complex of Nucleosome, Ghost homologue of dsDNA
  Nucleosome = complex of 2 Histone H2A, 2 Histone H2B, 2 H4b (H4a), 2 Ghost homologue of Histone H3
  Histone H2A = any of Homologues of H2AFB1, Homologues of HIST1H2AB, Homologues of HIST1H2AJ, Homologues of HIST2H2AC, H2AZ, Homologues of H2AFX
  Homologues of H2AFB1 = any of H2Av3(1-115), H2Av2(1-115), H2Av1(1-115), H2AX(1-115)
  Homologues of HIST1H2AB = any of H2Av3(2-130), H2Av2(2-130), H2Av1(2-130), H2AX(2-130)
  Homologues of HIST1H2AJ = any of H2Av3(2-128), H2Av2(2-128), H2Av1(2-128), H2AX(2-128)
  Homologues of HIST2H2AC = any of H2Av3(2-129), H2Av2(2-129), H2Av1(2-129), H2AX(2-129)
  Homologues of H2AFX = any of H2Av3(2-143), H2Av2(2-143), H2Av1(2-143), H2AX(2-143)
  Histone H2B = any of H2Bv3(2-126)
  CHD6,CHD7,CHD8,(CHD9) = any of Homologues of CHD6, CHD7 (DDB_G0280705), Homologues of CHD8
  Homologues of CHD6 = any of CHD6 (DDB_G0293012), CHD6 (DDB_G0280705)
PMID: 34725129, 16095617, 28512350, 28533432, 18378692

Members (10): DDB_G0280705, DDB_G0293012, H2AX, H2AZ, H2Av1, H2Av2, H2Av3, H2Bv3, H4a, wdr5